One subsystem of EMBL GEMs Chitinibacter tainanensis DSM 15459, a genome-scale metabolic model of Chitinibacter tainanensis DSM 15459: 16 reactions and 6 genes.
The model file names no subsystems; reactions are grouped by the subsystem or pathway that their identifiers have in BiGG, VMH, KEGG or MetaCyc, so a group may be only a fragment of its pathway.

reaction | equation | compartment | EC | gene rule | PMID
Lysine oxygenase | L-Lysine + O2 => CO2 + H+ + H2O + 5-Aminopentanamide | cytosol | 1.13.12.2 | - | -
APENTAMAH | H2O + 5-Aminopentanamide => 5-Aminopentanoate + Ammonia | cytosol | 3.5.1.30 | - | -
5-aminopentanoate:2-oxoglutarate aminotransferase | 2-Oxoglutarate + 5-Aminopentanoate <=> L-Glutamate + 5-Oxopentanoate | cytosol | 2.6.1.48 | - | -
2 aminoadipate transaminase | L-Glutamate + 2 Oxoadipate <=> 2-Oxoglutarate + L 2 Aminoadipate | cytosol | 2.6.1.39 | - | -
D Lysine2 oxoglutarate aminotransferase | 2-Oxoglutarate + D-Lysine <=> D-Glutamate + 6-Amino-2-oxohexanoate | cytosol | - | - | -
PPD2CSPp spontaneous cyclization reaction | 6-Amino-2-oxohexanoate <=> H2O + Delta1-Piperideine-2-carboxylate | cytosol | - | - | -
L PipecolateNADP 2 oxidoreductase | H+ + NADPH + Delta1-Piperideine-2-carboxylate => NADP+ + L-Pipecolate | cytosol | 1.5.1.21 | - | -
L Pipecolateoxygen 1 6 oxidoreductase | O2 + L-Pipecolate => H+ + Hydrogen peroxide + 2,3,4,5-Tetrahydropyridine-2-carboxylate | cytosol | 1.5.3.7 | - | -
AAPSAS | H+ + H2O + 2,3,4,5-Tetrahydropyridine-2-carboxylate <=> L 2 Aminoadipate 6 semialdehyde | cytosol | 1.2.1.31, 1.4.1.18 | - | -
L-aminoadipate-semialdehyde dehydrogenase (NADH) | H2O + NAD+ + L 2 Aminoadipate 6 semialdehyde => 2 H+ + NADH + L 2 Aminoadipate | cytosol | 1.2.1.31 | WP_084414453.1 | -
Glutarate-semialdehyde:NAD+ oxidoreductase | H2O + NAD+ + 5-Oxopentanoate => 2 H+ + NADH + Glutarate | cytosol | 1.2.1.20 | WP_028449916.1 or WP_028450771.1 | -
Glutaryl-CoA synthetase | ATP + CoA + Glutarate => ADP + Phosphate + Glutaryl-CoA | cytosol | 6.2.1.6 | WP_028450882.1 | -
Glutaryl-CoA dehydrogenase (citosol) | FAD + H+ + Glutaryl-CoA => Crotonoyl-CoA + CO2 + FADH2 | cytosol | 1.3.99.7 | - | -
Lysine racemase | L-Lysine <=> D-Lysine | cytosol | 5.1.1.9 | - | -
2 Oxoadipatelipoamde 2 oxidoreductase decarboxylating and acceptor succinylating | H+ + 2 Oxoadipate + Lipoamide => CO2 + S-Glutaryldihydrolipoamide | cytosol | 1.2.4.2 | WP_028450885.1 | -
Glutaryl CoAdihydrolipoamide S succinyltransferase | CoA + S-Glutaryldihydrolipoamide => Dihydrolipoamide + Glutaryl-CoA | cytosol | 2.3.1.61 | WP_028450886.1 | -

Genes: WP_084414453.1, WP_028450882.1, WP_028450886.1, WP_028450885.1, WP_028449916.1, WP_028450771.1

Subsystem: Lysine metabolism